Path2Models BMID000000141709: Pentose and glucuronate interconversions
Organism: Brucella abortus (strain 2308)
11 reactions and 19 genes.
The model assigns no subsystems; reactions are grouped by the KEGG pathway of their KEGG reaction, so a group may be only a fragment of its pathway. Arrows are two-way because the pipeline did not curate directions.

1. D-Ribulose-5-phosphate 3-epimerase, EC 5.1.3.1
   D-xylulose 5-phosphate(2-) ⇌ D-ribulose 5-phosphate(2-)  (intracellular)
   Genes: BAB1_0869 or MetaCyc_GJOQ_883_MONOMER
   KEGG R01529

2. ATP:D-ribulose 5-phosphotransferase, EC 2.7.1.16, 2.7.1.47
   H(+) + D-ribulose 5-phosphate(2-) + ADP ⇌ ATP + D-Ribulose  (intracellular)
   Genes: BAB2_0934
   KEGG R01526

3. Ribitol:NAD+ 2-oxidoreductase, EC 1.1.1.56
   H(+) + NADH(2-) + D-Ribulose ⇌ D-ribitol + NAD(+)  (intracellular)
   Genes: BAB2_0935
   KEGG R01895

4. UDP-glucose:NAD+ 6-oxidoreductase, EC 1.1.1.22
   H2O + UDP-D-glucose(2-) + 2 NAD(+) ⇌ 3 H(+) + 2 NADH(2-) + UDP-alpha-D-glucuronate(3-)  (intracellular)
   Genes: BAB2_0692 or MetaCyc_GJOQ_2944_MONOMER
   KEGG R00286

5. D-Mannonate:NAD+ 5-oxidoreductase, EC 1.1.1.57
   H(+) + NADH(2-) + D-fructuronate ⇌ D-mannonate + NAD(+)  (intracellular)
   Genes: BAB2_0426
   KEGG R02454

6. D-mannonate hydro-lyase, EC 4.2.1.8
   H2O + 2-dehydro-3-deoxy-D-gluconate ⇌ D-mannonate  (intracellular)
   Genes: BAB2_0422 or MetaCyc_GJOQ_2667_MONOMER
   KEGG R05606

7. 2-Dehydro-3-deoxy-D-gluconate:NAD+ 5-oxidoreductase, EC 1.1.1.125, 1.1.1.127
   H(+) + NADH(2-) + 3-deoxy-D-glycero-hexo-2,5-diulosonate ⇌ 2-dehydro-3-deoxy-D-gluconate + NAD(+)  (intracellular)
   Genes: BAB2_0253
   KEGG R01542

8. ATP:D-xylulose 5-phosphotransferase, EC 2.7.1.17
   H(+) + D-xylulose 5-phosphate(2-) + ADP ⇌ ATP + D-Xylulose  (intracellular)
   Genes: BAB1_0571
   KEGG R01639

9. D-xylose aldose-ketose-isomerase, EC 5.3.1.5
   D-xylose ⇌ D-Xylulose  (intracellular)
   Genes: BAB1_0570
   KEGG R01432

10. UTP:alpha-D-glucose-1-phosphate uridylyltransferase, EC 2.7.7.9
   H(+) + diphosphate(3-) + UDP-D-glucose(2-) ⇌ H(+) + UTP (3-) + alpha-D-glucose 1-phosphate(2-)  (intracellular)
   Genes: BAB2_0070 or MetaCyc_GJOQ_2313_MONOMER
   KEGG R00289

11. 2,5-dioxopentanoate:NADP+ 5-oxidoreductase, EC 1.2.1.-, 1.2.1.26, 1.2.1.3
   H2O + NADP(+) + 2,5-dioxopentanoate ⇌ 2 H(+) + 2-oxoglutarate + NADPH  (intracellular)
   Genes: BAB1_0211 or BAB2_0327 or BAB2_0566 or BAB2_0976 or MetaCyc_GJOQ_3291_MONOMER
   KEGG R00264